MapMan bin: RNA biosynthesis > DNA-dependent RNA polymerase (Pol) complexes > Pol I-V shared regulatory components > subunit 4
Species: Tarenaya hassleriana
Database: MapMan bin assignment (PLAZA 5.0)
Identifier: 15.1.6.2
Parent bin: RNA biosynthesis > DNA-dependent RNA polymerase (Pol) complexes > Pol I-V shared regulatory components

Genes assigned to this bin (2):
- THA.LOC104823021
- THA.LOC104799288
